Naphthalene degradation - Microcystis viridis
KEGG pathway mvz00626
Organism: Microcystis viridis (Prokaryotes > Bacteria > Cyanobacteriota > Microcystis)
The steps and any description are KEGG's general ones. This genome's genes are matched to them by orthology.
Class: Metabolism > Xenobiotics biodegradation and metabolism

Reactions:
* 1-Hydroxymethylnaphthalene => 1-Naphthaldehyde. 1-Hydroxymethylnaphthalene + NAD+ <=> 1-Naphthaldehyde + NADH + H+ (R06917, EC 1.1.1.1). Catalysed by S-(hydroxymethyl)glutathione dehydrogenase / alcohol dehydrogenase: myaer102_54070; acetaldehyde dehydrogenase / alcohol dehydrogenase: myaer102_22590.
* (2-Naphthyl)methanol => 2-Naphthaldehyde. (2-Naphthyl)methanol + NAD+ <=> 2-Naphthaldehyde + NADH + H+ (R06927, EC 1.1.1.1). Catalysed by S-(hydroxymethyl)glutathione dehydrogenase / alcohol dehydrogenase: myaer102_54070; acetaldehyde dehydrogenase / alcohol dehydrogenase: myaer102_22590.
